Arginine and proline metabolism in unclassified Oscillibacter (metagenomic species pangenome msp_0874)
Subsystem of Gut microbiome atlas model msp_0874, a genome-scale metabolic model of unclassified Oscillibacter (metagenomic species pangenome msp_0874). It holds 21 reactions.
The model file names no subsystems; reactions are grouped by the subsystem or pathway that their identifiers have in BiGG, VMH, KEGG or MetaCyc, so a group may be only a fragment of its pathway.

reaction | equation | compartment | EC | gene rule | PMID
L-Arginine carboxy-lyase | L-Arginine + H+ → CO2 + Agmatine | cytosol | 4.1.1.19 | - | -
Agmatine iminohydrolase | H2O + Agmatine → NH3 + N-Carbamoylputrescine | cytosol | 3.5.3.12 | - | -
N-Carbamoylputrescine amidohydrolase | H2O + 2 H+ + N-Carbamoylputrescine → CO2 + NH3 + Putrescine | cytosol | 3.5.1.53 | - | -
putrescine:2-oxoglutarate aminotransferase | 2-Oxoglutarate + Putrescine ⇌ L-Glutamate + 4-Aminobutanal | cytosol | 2.6.1.29, 2.6.1.82 | - | -
ATP:L-glutamate 5-phosphotransferase | ATP + L-Glutamate + H+ ⇌ ADP + L-Glutamyl 5-phosphate | cytosol | 2.7.2.11 | - | -
L-Glutamate-5-semialdehyde:NADP+ 5-oxidoreductase (phosphorylationg) | NADP + Phosphate + L-Glutamate5-semialdehyde ⇌ NADPH + L-Glutamyl 5-phosphate | cytosol | 1.2.1.41 | - | -
Acetyl-CoA:L-glutamate N-acetyltransferase | Acetyl-CoA + L-Glutamate → CoA + H+ + N-Acetyl-L-glutamate | cytosol | 2.3.1.1 | - | -
N2-Acetyl-L-ornithine:L-glutamate N-acetyltransferase | L-Glutamate + N-Acetylornithine ⇌ Ornithine + N-Acetyl-L-glutamate | cytosol | 2.3.1.35 | - | -
L-Ornithine ammonia-lyase(cyclizing) | Ornithine → NH3 + H+ + L-Proline | cytosol | 4.3.1.12 | - | -
L-Proline:NAD+ 5-oxidoreductase | NAD + L-Proline ⇌ NADH + H+ + 1-Pyrroline-5-carboxylate | cytosol | 1.5.1.2 | - | -
L-Proline:NADP+ 5-oxidoreductase | NADP + L-Proline ⇌ NADPH + H+ + 1-Pyrroline-5-carboxylate | cytosol | 1.5.1.2 | - | -
L-Proline racemase | L-Proline ⇌ D-Proline | cytosol | 5.1.1.4 | - | -
Carbamoyl-phosphate:L-ornithine carbamoyltransferase | Ornithine + Carbamoylphosphate → Phosphate + 2 H+ + Citrulline | cytosol | 2.1.3.3 | - | -
4-aminobutanal:NAD+ 1-oxidoreductase | H2O + NAD + 4-Aminobutanal → NADH + 2 H+ + GABA | cytosol | 1.2.1.19, 1.2.1.3 | - | -
N2-Acetyl-L-ornithine amidohydrolase | H2O + N-Acetylornithine → Acetate + Ornithine | cytosol | 3.5.1.14, 3.5.1.16 | - | -
4-Guanidinobutanamide amidohydrolase | H2O + 4-Guanidinobutanamide → NH3 + 4-Guanidinobutanoate | cytosol | 3.5.1.4 | - | -
trans-4-Hydroxy-L-proline:NAD+ 5-oxidoreductase | NAD + trans-4-Hydroxy-L-proline ⇌ NADH + H+ + 3-Hydroxy-L-1-pyrroline-5-carboxylate | cytosol | 1.5.1.2, 1.5.1.12 | - | -
trans-4-Hydroxy-L-proline:NADP+ 5-oxidoreductase | NADP + trans-4-Hydroxy-L-proline ⇌ NADPH + H+ + 3-Hydroxy-L-1-pyrroline-5-carboxylate | cytosol | 1.5.1.2, 1.5.1.12 | - | -
trans-L-3-Hydroxyproline hydro-lyase | trans-L-3-Hydroxyproline → H2O + 1-Pyrroline-2-carboxylate | cytosol | 4.2.1.77 | - | -
carbamoyl-phosphate:N2-acetyl-L-ornithine carbamoyltransferase | Carbamoylphosphate + N-Acetylornithine → Phosphate + 2 H+ + N-Acetyl-L-citrulline | cytosol | 2.1.3.9 | - | -
L-arginine:pyruvate aminotransferase | Pyruvate + L-Arginine ⇌ L-Alanine + 2-Oxo-5-guanidinopentanoate | cytosol | 2.6.1.84 | - | -